EMBL GEMs Nitrococcus mobilis Nb 231: Fatty acid activation
Organism: Nitrococcus mobilis Nb 231
5 reactions and 2 genes.
The model file names no subsystems; reactions are grouped by the subsystem or pathway that their identifiers have in BiGG, VMH, KEGG or MetaCyc, so a group may be only a fragment of its pathway.

1. Fatty acid  CoA ligase  hexadecanoate, EC 6.2.1.3
   ATP + CoA + Hexadecanoate (n-C16:0) => AMP + Palmitoyl-CoA (n-C16:0CoA) + Diphosphate  (cytosol)
   Genes: WP_005000601.1 or WP_005003991.1

2. Fatty acid  CoA ligase  hexadecenoate
   ATP + CoA + Hexadecenoate (n-C16:1) => AMP + Hexadecenoyl-CoA (n-C16:1CoA) + Diphosphate  (cytosol)
   Genes: WP_005000601.1 or WP_005003991.1

3. Fatty acid  CoA ligase  octadecanoate, EC 6.2.1.3
   ATP + CoA + Octadecanoate (n-C18:0) => AMP + Diphosphate + Stearoyl-CoA (n-C18:0CoA)  (cytosol)
   Genes: WP_005003991.1

4. Fatty acid  CoA ligase  octadecenoate
   ATP + CoA + Octadecenoate (n-C18:1) => AMP + Octadecenoyl-CoA (n-C18:1CoA) + Diphosphate  (cytosol)
   Genes: WP_005000601.1 or WP_005003991.1

5. Fatty-acid--CoA ligase (octanoate), EC 6.2.1.3
   ATP + CoA + Octanoate (n-C8:0) => AMP + Octanoyl-CoA (n-C8:0CoA) + Diphosphate  (cytosol)
   Genes: WP_005003991.1

Genes: WP_005000601.1, WP_005003991.1